Organism: Ramlibacter henchirensis. Proteins placed by automatic annotation (unreviewed entries).

Sub-pathway: 3-deoxy-D-manno-octulosonate from D-ribulose 5-phosphate
Step 2 of 3: 3-deoxy-8-phosphooctulonate synthase (EC 2.5.1.55). Genes: kdsA (EZ313_03670, A0A4Z0C2I8)
  D-arabinose 5-phosphate + phosphoenolpyruvate + H2O = 3-deoxy-alpha-D-manno-2-octulosonate-8-phosphate + phosphate [RHEA:14053]

Pathway: 3-deoxy-D-manno-octulosonate biosynthesis (carbohydrate biosynthesis) in Ramlibacter henchirensis.
